CTP biosynthesis via de novo pathway in Streptomyces caatingaensis

Class: Pyrimidine metabolism. Proteins placed by automatic annotation (unreviewed entries).

Sub-pathway: UDP from UMP (UMPK route)
Step 1 of 1: UMP kinase (EC 2.7.4.22). Genes: pyrH (AC230_18695, A0A0K9XCR2)
  UMP + ATP = UDP + ADP [RHEA:24400]

Sub-pathway: CTP from UDP
Step 2 of 2: CTP synthase (glutamine hydrolyzing) (EC 6.3.4.2). Genes: AC230_18115 (A0A0K9XCC3)
  UTP + L-glutamine + ATP + H2O = CTP + L-glutamate + ADP + phosphate + 2 H(+) [RHEA:26426]
Step 2 of 2: CTP synthase (glutamine hydrolyzing) (EC 6.3.4.2). Genes: pyrG (AC230_22700, A0A0K9X943)
  UTP + L-glutamine + ATP + H2O = CTP + L-glutamate + ADP + phosphate + 2 H(+) [RHEA:26426]
  UTP + NH4(+) + ATP = CTP + ADP + phosphate + 2 H(+) [RHEA:16597]
  L-glutamine + H2O = L-glutamate + NH4(+) [RHEA:15889]
